EMBL GEMs Tepidiphilus margaritifer DSM 15129: Alternate Carbon Metabolism
Organism: Tepidiphilus margaritifer DSM 15129
47 reactions and 38 genes.
The model file names no subsystems; reactions are grouped by the subsystem or pathway that their identifiers have in BiGG, VMH, KEGG or MetaCyc, so a group may be only a fragment of its pathway.

1. 5-dehydro-D-gluconate reductase (5DGLCNR), EC 1.1.1.69
   5-Dehydro-D-gluconate + H+ + NADPH <=> D-Gluconate + NADP+  (cytosol)
   Genes: WP_083961851.1

2. Arabinose-5-phosphate isomerase (A5PISO), EC 5.3.1.13
   D-Ribulose 5-phosphate <=> D-Arabinose 5-phosphate  (cytosol)
   Genes: WP_028874093.1

3. N-acetylmuramate 6-phosphate hydrolase (ACM6PH), EC 4.2.1.126
   N-acetylmuramate 6-phosphate + H2O => N-Acetyl-D-glucosamine 6-phosphate + D-Lactate  (cytosol)

4. Alcohol dehydrogenase (glycerol) (ALCD19), EC 1.1.1.72
   D-Glyceraldehyde + H+ + NADH <=> Glycerol + NAD+  (cytosol)
   Genes: WP_028875381.1

5. Alcohol dehydrogenase (butanol) (ALCD4), EC 1.1.1, 1.1.1.-
   NAD+ + Butanol <=> Butanal + H+ + NADH  (cytosol)
   Genes: WP_028875381.1

6. Aldehyde dehydrogenase (acetaldehyde, NAD) (ALDD2x), EC 1.2.1.5
   Acetaldehyde + H2O + NAD+ => Acetate + 2 H+ + NADH  (cytosol)
   Genes: WP_028875202.1 or WP_028875382.1

7. Aldehyde dehydrogenase (acetaldehyde, NADP) (ALDD2y), EC 1.2.1.5
   Acetaldehyde + H2O + NADP+ => Acetate + 2 H+ + NADPH  (cytosol)
   Genes: WP_028875382.1

8. Aldehyde dehydrogenase (propanal, NADP) (ALDD3y)
   H2O + NADP+ + Propanal => 2 H+ + NADPH + Propionate (n-C3:0)  (cytosol)
   Genes: WP_028875382.1

9. Acetate-CoA ligase (ADP-forming) (ACCOAL), EC 6.2.1.13
   ATP + CoA + Propionate (n-C3:0) => ADP + Phosphate + Propanoyl-CoA  (cytosol)
   Genes: WP_028874583.1 or WP_028874865.1

10. Pyruvate synthase (POR3b)
   2-Oxobutanoate + CoA + Ferredoxin (oxidized form 4:2) <=> CO2 + H+ + Propanoyl-CoA + Ferredoxin (reduced form 4:2)  (cytosol)

11. 4-methyl-2-oxopentaoate dehydrogenase (ferredoxin) (VOR1b)
   4-Methyl-2-oxopentanoate + CoA + Ferredoxin (oxidized form 4:2) <=> CO2 + H+ + Isovaleryl-CoA + Ferredoxin (reduced form 4:2)  (cytosol)

12. 3-methyl-2-oxopentanoate dehydrogenase (ferredoxin) (VOR3b)
   (S)-3-Methyl-2-oxopentanoate + CoA + Ferredoxin (oxidized form 4:2) <=> CO2 + H+ + 2-Methylbutanoyl-CoA + Ferredoxin (reduced form 4:2)  (cytosol)

13. Propanoyl-CoA: succinate CoA-transferase (PPCSCT), EC 2.8.3.1
   Propanoyl-CoA + Succinate => Propionate (n-C3:0) + Succinyl-CoA  (cytosol)
   Genes: WP_028875125.1

14. Propionate kinase (PPAKr), EC 2.7.2.15
   ADP + Propanoyl phosphate <=> ATP + Propionate (n-C3:0)  (cytosol)
   Genes: WP_051240562.1

15. Methylmalonyl-CoA mutase (MMM)
   Succinyl-CoA => (S)-Methylmalonyl-CoA  (cytosol)
   Genes: WP_028873961.1

16. Methylmalonyl-CoA decarboxylase (MMCD), EC 4.1.1.9
   H+ + (S)-Methylmalonyl-CoA => CO2 + Propanoyl-CoA  (cytosol)

17. Phosphate acetyltransferase (PTA2), EC 2.3.1.8
   Phosphate + Propanoyl-CoA => CoA + Propanoyl phosphate  (cytosol)

18. Methylmalonyl-CoA epimerase (MME), EC 5.1.99.1
   (R)-Methylmalonyl-CoA <=> (S)-Methylmalonyl-CoA  (cytosol)
   Genes: WP_051240848.1

19. Methylmalonyl-CoA mutase (MMM2), EC 5.4.99.2
   Succinyl-CoA => (R)-Methylmalonyl-CoA  (cytosol)
   Genes: WP_028873961.1

20. L-fucose isomerase (ARABDI), EC 5.3.1.3
   D Arabinose <=> D-Ribulose  (cytosol)
   Genes: WP_083961927.1

21. 3,5-cyclic-nucleotide phosphodiesterase (CDGUNPD)
   H2O + Cyclic diguanosine monophosphate => H+ + 5-Phosphoguanylyl(3->5)guanosine  (cytosol)
   Genes: WP_028874330.1 or WP_028874613.1 or WP_028874673.1 or WP_028875212.1 or WP_037989236.1 or WP_051240599.1 or WP_083961867.1

22. Beta-fructofuranosidase (FFSD), EC 3.2.1.26
   H2O + Sucrose 6-phosphate => D-Fructose + D-Glucose 6-phosphate  (cytosol)

23. Xylose isomerase (XYLI2), EC 5.3.1.5
   D-Glucose <=> D-Fructose  (cytosol)

24. Glycerol-3-phosphate dehydrogenase (NADP) (G3PD2), EC 1.1.1.94
   Glycerol 3-phosphate + NADP+ <=> Dihydroxyacetone phosphate + H+ + NADPH  (cytosol)
   Genes: WP_028874256.1

25. Ketoinositol reductase (INOSR)
   Myo-Inositol + NADP+ <=> H+ + NADPH + 2-Inosose  (cytosol)

26. Lactaldehyde dehydrogenase (LCADi), EC 1.2.1.22
   H2O + L-Lactaldehyde + NAD+ => 2 H+ + L-Lactate + NADH  (cytosol)
   Genes: WP_028875382.1

27. Lacaldehyde reductase (S-propane-1,2-diol forming) (LCARS), EC 1.1.1.77
   H+ + L-Lactaldehyde + NADH <=> (S)-Propane-1,2-diol + NAD+  (cytosol)

28. 2-methylcitrate dehydratase (MCITD), EC 4.2.1.79
   2-Methylcitrate => Cis-2-Methylaconitate + H2O  (cytosol)

29. 2-methylisocitrate dehydratase (MICITDr), EC 4.2.1.99
   Cis-2-Methylaconitate + H2O <=> Methylisocitrate  (cytosol)
   Genes: WP_028874881.1 or WP_028874882.1

30. 2-oxopent-4-enoate hydratase (OP4ENH), EC 4.2.1.80
   H2O + 2-Oxopent-4-enoate => 4-Hydroxy-2-oxopentanoate  (cytosol)

31. Phenylacetate-CoA ligase (PACCOAL), EC 6.2.1.30
   ATP + CoA + Phenylacetic acid => AMP + Phenylacetyl-CoA + Diphosphate  (cytosol)
   Genes: WP_028875198.1 or WP_028875453.1

32. Ring 1,2-phenylacetyl-CoA epoxidase (NADPH) (PACCOAE)
   H+ + NADPH + O2 + Phenylacetyl-CoA => H2O + NADP+ + Ring 1,2-epoxyphenylacetyl-CoA  (cytosol)

33. Ring 1,2-epoxyphenylacetyl-CoA isomerase (oxepin-CoA forming) (REPHACCOAI)
   Ring 1,2-epoxyphenylacetyl-CoA <=> 2-oxepin-2(3H)-ylideneacetyl-CoA  (cytosol)
   Genes: WP_028875201.1

34. Oxepin-CoA hydrolase/ 3-oxo-5,6-dehydrosuberyl-CoA semialdehyde dehydrogenase (NADP+) (OXCOAHDH)
   2-oxepin-2(3H)-ylideneacetyl-CoA + 2 H2O + NADP+ => 3-oxo-5,6-dehydrosuberyl-CoA + 2 H+ + NADPH  (cytosol)
   Genes: WP_028874932.1

35. 3-oxo-5,6-dehydrosuberyl-CoA thiolase (OXDHCOAT), EC 2.3.1.223
   3-oxo-5,6-dehydrosuberyl-CoA + CoA => 2,3-dehydroadipyl-CoA + Acetyl-CoA  (cytosol)
   Genes: WP_028875197.1 and WP_028875201.1

36. 2,3-dehydroadipyl-CoA hydratase (DHACOAH), EC 4.2.1.17
   2,3-dehydroadipyl-CoA + H2O <=> (3S)-3-Hydroxyadipyl-CoA  (cytosol)
   Genes: WP_028873959.1

37. 3-hydroxyadipyl-CoA dehydrogenase (NAD+) (HADPCOADH3), EC 1.1.1.35
   (3S)-3-Hydroxyadipyl-CoA + NAD+ <=> H+ + NADH + 3-Oxoadipyl-CoA  (cytosol)

38. Phosphoglycolate phosphatase (PGLYCP), EC 3.1.3.18
   2-Phosphoglycolate + H2O => Glycolate + Phosphate  (cytosol)
   Genes: WP_037989250.1 or WP_051240783.1

39. Glycolate oxidase (GLYCTO2)
   Glycolate + Ubiquinone-8 => Glyoxylate + Ubiquinol-8  (cytosol)
   Genes: (WP_028874058.1 and WP_028874059.1) or (WP_028874058.1 and WP_028874059.1 and WP_028874060.1)

40. Glycolate oxidase (GLYCTO3)
   Glycolate + Menaquinone 8 => Glyoxylate + Menaquinol 8  (cytosol)
   Genes: (WP_028874058.1 and WP_028874059.1) or (WP_028874058.1 and WP_028874059.1 and WP_028874060.1)

41. Glycolate oxidase (GLYCTO4)
   2-Demethylmenaquinone 8 + Glycolate => 2-Demethylmenaquinol 8 + Glyoxylate  (cytosol)
   Genes: (WP_028874058.1 and WP_028874059.1) or (WP_028874058.1 and WP_028874059.1 and WP_028874060.1)

42. Phosphomannomutase (PMANM), EC 5.4.2.8
   D-Mannose 1-phosphate <=> D-Mannose 6-phosphate  (cytosol)
   Genes: WP_028874446.1

43. Taurine dioxygenase (TAUDO), EC 1.14.11.17
   2-Oxoglutarate + O2 + Taurine => Aminoacetaldehyde + CO2 + H+ + Sulfite + Succinate  (cytosol)
   Genes: WP_037989183.1

44. Tartronate semialdehyde reductase (TRSARr), EC 1.1.1.60
   2-Hydroxy-3-oxopropanoate + H+ + NADH <=> (R)-Glycerate + NAD+  (cytosol)
   Genes: WP_028874514.1

45. UDPglucose 4-epimerase (UDPG4E), EC 5.1.3.2
   UDPglucose <=> UDPgalactose  (cytosol)
   Genes: WP_028875126.1

46. Formyl-CoA Transferase (FORCT), EC 2.8.3.16
   Formyl-CoA + Oxalate <=> Formate + Oxalyl-CoA  (cytosol)
   Genes: WP_028875367.1

47. Oxalyl-CoA decarboxylase (OXCDC), EC 4.1.1.8
   H+ + Oxalyl-CoA => CO2 + Formyl-CoA  (cytosol)

Genes: WP_083961851.1, WP_028874093.1, WP_028874583.1, WP_028874865.1, WP_028875381.1, WP_028875202.1, WP_028875382.1, WP_083961927.1, WP_028874330.1, WP_028874613.1, WP_028874673.1, WP_028875212.1, WP_037989236.1, WP_051240599.1, WP_083961867.1, WP_028873959.1, WP_028875367.1, WP_028874256.1, WP_028874058.1, WP_028874059.1, WP_028874060.1, WP_028874881.1, WP_028874882.1, WP_051240848.1, WP_028873961.1, WP_028874932.1, WP_028875197.1, WP_028875201.1, WP_028875198.1, WP_028875453.1, WP_037989250.1, WP_051240783.1, WP_028874446.1, WP_051240562.1, WP_028875125.1, WP_037989183.1, WP_028874514.1, WP_028875126.1